Phenylacetate degradation in Oryzomicrobium terrae

Class: Aromatic compound metabolism. Proteins placed by automatic annotation (unreviewed entries).

Member: phenylacetate--CoA ligase (EC 6.2.1.30). Genes: paaK (OTERR_30250, A0A5C1EBX8)
  2-phenylacetate + ATP + CoA = phenylacetyl-CoA + AMP + diphosphate [RHEA:20956]
